# DNA damage response > homologous recombination repair (HR) > BRCC DNA-damage response complex > component BRCC36

Organism: Lonicera japonica
Source: MapMan bin assignment (PLAZA 5.0)

Genes assigned to this bin (1):
- Lj5C68G25

Identifier: 14.3.2.2
Parent bin: DNA damage response > homologous recombination repair (HR) > BRCC DNA-damage response complex
